A KEGG organism pathway
Organism: Methylophaga pinxianii (Prokaryotes > Bacteria > other Gammaproteobacteria > Methylophaga)
The steps and any description are KEGG's general ones. This genome's genes are matched to them by orthology.

Genes:
- recJ (LGT42_008375): single-stranded-DNA-specific exonuclease RecJ [K07462; EC 3.1.-.-]
- ssb (LGT42_000110): single-stranded DNA-binding protein [K03111]
- recO (LGT42_011580): DNA repair protein RecO [K03584]
- recR (LGT42_012195): recombination mediator RecR [K06187]
- recA (LGT42_009900): recombinase RecA [K03553]
- polA (LGT42_014380): DNA polymerase I [K02335; EC 2.7.7.7]
- ruvA (LGT42_003020): Holliday junction branch migration protein RuvA [K03550]
- ruvB (LGT42_003025): Holliday junction branch migration DNA helicase RuvB [K03551; EC 5.6.2.4]
- ruvC (LGT42_003015): crossover junction endodeoxyribonuclease RuvC [K01159; EC 3.1.21.10]
- recG (LGT42_004885): ATP-dependent DNA helicase RecG [K03655; EC 5.6.2.4]
- recC (LGT42_006250): exodeoxyribonuclease V subunit gamma [K03583; EC 3.1.11.5]
- recD (LGT42_006260): exodeoxyribonuclease V subunit alpha [K03581; EC 3.1.11.5]
- dnaE (LGT42_010545): DNA polymerase III subunit alpha [K02337; EC 2.7.7.7]
- dnaN (LGT42_002040): DNA polymerase III subunit beta [K02338; EC 2.7.7.7]
- dnaX (LGT42_012185): DNA polymerase III subunit gamma/tau [K02343; EC 2.7.7.7]
- holA (LGT42_012065): DNA polymerase III subunit delta [K02340; EC 2.7.7.7]
- dnaQ (LGT42_000360): DNA polymerase III subunit epsilon [K02342; EC 2.7.7.7]
- LGT42_003395: GIY-YIG nuclease family protein [K02342; EC 2.7.7.7]
- LGT42_007295: DNA polymerase III subunit chi [K02339; EC 2.7.7.7]
- LGT42_001470: primosomal protein N' [K04066; EC 5.6.2.4]

This pathway is Homologous recombination - Methylophaga pinxianii.
KEGG pathway mpin03440
Class: Genetic Information Processing > Replication and repair

Homologous recombination (HR) is essential for the accurate repair of DNA double-strand breaks (DSBs), potentially lethal lesions. HR takes place in the late S-G2 phase of the cell cycle and involves the generation of a single-stranded region of DNA, followed by strand invasion, formation of a Holliday junction, DNA synthesis using the intact strand as a template, branch migration and resolution. It is investigated that RecA/Rad51 family proteins play a central role. The breast cancer susceptibility protein Brca2 and the RecQ helicase BLM (Bloom syndrome mutated) are tumor suppressors that maintain genome integrity, at least in part, through HR.
